Organism: Litchfieldia salsa. Proteins placed by automatic annotation (unreviewed entries).

Sub-pathway: CO(2) and NH(3) from urea (urease route)
Step 1 of 1: urease (EC 3.5.1.5). Genes: ureB (SAMN05216565_101478, A0A1H0PUT0), ureC (SAMN05216565_101477, A0A1H0PUU6)
  urea + 2 H2O + H(+) = hydrogencarbonate + 2 NH4(+) [RHEA:20557]

Pathway: urea degradation (nitrogen metabolism) in Litchfieldia salsa.
